Organism: Aliikangiella marina. Proteins placed by automatic annotation (unreviewed entries).

Sub-pathway: glutathione from L-cysteine and L-glutamate
Step 1 of 2: glutamate--cysteine ligase (EC 6.3.2.2). Genes: gshA (FLL45_11740, A0A545TED0)
  L-cysteine + L-glutamate + ATP = gamma-L-glutamyl-L-cysteine + ADP + phosphate + H(+) [RHEA:13285]
Step 2 of 2: glutathione synthase (EC 6.3.2.3). Genes: gshB (FLL45_14160, A0A545T9V8)
  gamma-L-glutamyl-L-cysteine + glycine + ATP = glutathione + ADP + phosphate + H(+) [RHEA:13557]

Pathway: glutathione biosynthesis (sulfur metabolism) in Aliikangiella marina.
